L-cysteine biosynthesis in Bacillus thuringiensis

Class: Amino-acid biosynthesis. Proteins placed by automatic annotation (unreviewed entries).

Sub-pathway: L-cysteine from L-serine
Step 2 of 2: cysteine synthase (EC 2.5.1.47). Genes: CAB88_08540 (A0A1B1L3V0), CAB88_28960 (A0A1W6WWA3)
  O-acetyl-L-serine + hydrogen sulfide = L-cysteine + acetate [RHEA:14829]
